Pathway: Two-component system - Francisella noatunensis subsp. noatunensis
KEGG pathway fnn02020
Organism: Francisella noatunensis subsp. noatunensis (Prokaryotes > Bacteria > other Gammaproteobacteria > Francisella)
Genes are placed on KEGG's reference pathway by orthology. The organism may not use every step.
Class: Environmental Information Processing > Signal transduction

Two-component signal transduction systems enable bacteria to sense, respond, and adapt to changes in their environment or in their intracellular state. Each two-component system consists of a sensor protein-histidine kinase (HK) and a response regulator (RR). In the prototypical two-component pathway, the sensor HK phosphorylates its own conserved His residue in response to a signal(s) in the environment. Subsequently, the phosphoryl group of HK is transferred onto a specific Asp residue on the RR. The activated RR can then effect changes in cellular physiology, often by regulating gene expression. Two-component pathways thus often enable cells to sense and respond to stimuli by inducing changes in transcription.

[Interactions and regulation (reference wiring, genes placed by orthology)]
* L-Noradrenaline/L-Adrenaline activates FSC774_00690 [qseC].
* FSC774_00690 [qseC] activates FSC774_01835 [qseB] by phosphorylation.
* FSC774_08590 [kdpE] induces expression of kdpB.
* L-Noradrenaline/L-Adrenaline is linked to FSC774_00690 [qseC] (relation type not given).

[Genes]
* FSC774_05200: phosphatase PAP2 family protein [K09474; EC 3.1.3.2]
* FSC774_00690: HAMP domain-containing histidine kinase [K07645; EC 2.7.13.3]
* FSC774_01835: response regulator transcription factor [K07666]
* FSC774_08590: response regulator transcription factor [K07667]
* kdpB (FSC774_01430): potassium-transporting ATPase subunit KdpB [K01547; EC 7.2.2.6]
* FSC774_01435: potassium-transporting ATPase subunit
